Inositol phosphate metabolism - Kocuria sp. KD4
KEGG pathway kod00562
Organism: Kocuria sp. KD4 (Prokaryotes > Bacteria > Actinomycetota > Kocuria)
Derived from the reference map by orthology, which does not show that the pathway is active here.
Class: Metabolism > Carbohydrate metabolism

[Reactions]
- 1D-myo-Inositol 3-phosphate => myo-Inositol. 1D-myo-Inositol 3-phosphate + H2O <=> myo-Inositol + Orthophosphate (R01187, EC 3.1.3.25). Catalysed by myo-inositol-1(or 4)-monophosphatase: HBK84_08895.
- Inositol 1-phosphate => myo-Inositol. Inositol 1-phosphate + H2O <=> myo-Inositol + Orthophosphate (R01185, EC 3.1.3.25). Catalysed by myo-inositol-1(or 4)-monophosphatase: HBK84_08895.
- myo-Inositol <=> 2,4,6/3,5-Pentahydroxycyclohexanone. myo-Inositol + NAD+ <=> 2,4,6/3,5-Pentahydroxycyclohexanone + NADH + H+ (R01183, EC 1.1.1.18). Catalysed by myo-inositol 2-dehydrogenase / D-chiro-inositol 1-dehydrogenase: HBK84_02695.
- 2,4,6/3,5-Pentahydroxycyclohexanone <=> 3D-3,5/4-Trihydroxycyclohexane-1,2-dione. 2,4,6/3,5-Pentahydroxycyclohexanone <=> 3D-3,5/4-Trihydroxycyclohexane-1,2-dione + H2O (R02782, EC 4.2.1.44). Catalysed by inosose dehydratase: HBK84_02700.
- 3D-3,5/4-Trihydroxycyclohexane-1,2-dione => 5-Deoxy-D-glucuronate. 3D-3,5/4-Trihydroxycyclohexane-1,2-dione + H2O <=> 5-Deoxy-D-glucuronate (R08603, EC 3.7.1.22). Catalysed by 3D-(3,5/4)-trihydroxycyclohexane-1,2-dione acylhydrolase (decyclizing): iolD (HBK84_02710).
- 5-Deoxy-D-glucuronate <=> 2-Deoxy-5-keto-D-gluconic acid (R08503, EC 5.3.1.30). Catalysed by 5-deoxy-glucuronate isomerase: iolB (HBK84_02670).
- 2-Deoxy-5-keto-D-gluconic acid => 2-Deoxy-5-keto-D-gluconic acid 6-phosphate. 2-Deoxy-5-keto-D-gluconic acid + ATP <=> 2-Deoxy-5-keto-D-gluconic acid 6-phosphate + ADP (R05661, EC 2.7.1.92). Catalysed by 5-dehydro-2-deoxygluconokinase: iolC (HBK84_02720).
- 3-Oxopropanoate => Acetyl-CoA. 3-Oxopropanoate + CoA + NAD+ <=> Acetyl-CoA + CO2 + NADH + H+ (R00705, EC 1.2.1.18, 1.2.1.27). Catalysed by malonate-semialdehyde dehydrogenase (acetylating) / methylmalonate-semialdehyde dehydrogenase: HBK84_02705, HBK84_08830.
- 3-Oxopropanoate => Acetyl-CoA. 3-Oxopropanoate + CoA + NADP+ <=> Acetyl-CoA + CO2 + NADPH + H+ (R00706, EC 1.2.1.18). Catalysed by malonate-semialdehyde dehydrogenase (acetylating) / methylmalonate-semialdehyde dehydrogenase: HBK84_02705, HBK84_08830.
- Glycerone phosphate => D-Glyceraldehyde 3-phosphate. D-Glyceraldehyde 3-phosphate <=> Glycerone phosphate (R01015, EC 5.3.1.1). Catalysed by triosephosphate isomerase (TIM): HBK84_06385.
- myo-Inositol 4-phosphate => myo-Inositol. myo-Inositol 4-phosphate + H2O <=> myo-Inositol + Orthophosphate (R01186, EC 3.1.3.25). Catalysed by myo-inositol-1(or 4)-monophosphatase: HBK84_08895.
- D-Glucose 6-phosphate <=> 1D-myo-Inositol 3-phosphate (R07324, EC 5.5.1.4). Catalysed by myo-inositol-1-phosphate synthase: HBK84_03585.
- 1D-chiro-Inositol <=> 1-Keto-D-chiro-inositol. 1D-chiro-Inositol + NAD+ <=> 1-Keto-D-chiro-inositol + NADH + H+ (R09951, EC 1.1.1.369). Catalysed by myo-inositol 2-dehydrogenase / D-chiro-inositol 1-dehydrogenase: HBK84_02695.
